chlorophyll a degradation II

Organism: Cucumis melo
Source: MuskmelonCyc enzyme list, placed on PMN pathways by enzyme name (computationally predicted pathway/genome database)

Steps:
1. chlorophyll a + 3 H+ => pheophytin a + Mg2+ (EC 4.99.1.10; RXN-8378)
   enzyme: magnesium dechelatase, encoded by MELO3C008435.2
2. pheophytin a + H2O => pheophorbide a + phytol + 2 H+ (EC 3.1.1.14; RXN-8357)
   enzyme: pheophytinase a, encoded by MELO3C016375.2, MELO3C005410.2, MELO3C023590.2, MELO3C025041.2, MELO3C014720.2
   enzyme: Chlorophyllase, encoded by MELO3C002961.2, MELO3C014286.2, MELO3C014304.2
3. pheophorbide a + dioxygen + 2 reduced ferredoxin [iron-sulfur] cluster + 2 H+ => epoxypheophorbide a + H2O + 2 oxidized ferredoxin [iron-sulfur] cluster (RXN-17252)
   enzyme: pheophorbide a oxygenase, encoded by MELO3C016944.2, MELO3C015590.2, MELO3C015592.2, MELO3C015593.2, MELO3C015595.2, MELO3C029304.2, MELO3C004867.2, MELO3C035541.2, MELO3C035546.2
4. epoxypheophorbide a + H2O => red chlorophyll catabolite (RXN-17253; spontaneous)
5. red chlorophyll catabolite + 2 reduced ferredoxin [iron-sulfur] cluster + 2 H+ => primary fluorescent chlorophyll catabolite + 2 oxidized ferredoxin [iron-sulfur] cluster (EC 1.3.7.12; RXN-7741)
   enzyme: red chlorophyll catabolite reductase, encoded by MELO3C020912.2, MELO3C020913.2

Genes (20): MELO3C008435.2, MELO3C016375.2, MELO3C002961.2, MELO3C005410.2, MELO3C023590.2, MELO3C025041.2, MELO3C014720.2, MELO3C014286.2, MELO3C014304.2, MELO3C016944.2, MELO3C015590.2, MELO3C015592.2, MELO3C015593.2, MELO3C015595.2, MELO3C029304.2, MELO3C004867.2, MELO3C035541.2, MELO3C035546.2, MELO3C020912.2, MELO3C020913.2

Identifier: PWY-6927
Pathway class: Chlorophyll a Degradation
Linked pathways: chlorophyll a -> chlorophyll cycle
Evidence in the reference record: computational

Summary (from the reference record of this pathway):
General Background Chlorophyll degradation, corresponding to the loss of green color, is an integral part of leaf senescence and fruit ripening [PMID 16113212, 15012204, 10767575, 12675736]. Chlorophyll degradation may follow one of two routes, likely depending on the physiogical context in which it occurs. This pathway, chlorophyll a degradation II, begins in the chloroplast and may be the primary route for chlorophyll degradation in senescing leaves in Arabidopsis thaliana col and other species, such as broccoli (Brassica oleracea) [PMID 19304936, 20727617]. Meanwhile, the chlorophyll a degradation I pathway may be cytosolic and may operate during fruit senescence and in response to pathogens and wounding [PMID 15598807, 18633118]. Both of these pathways appear to lead to the production of a colourless, blue-fluorescing intermediate (primary fluorescent chlorophyll catabolite or pFCC) via the formation of a red chlorophyll catabolite (RCC). Following export of pFCC from the chloroplast, the final steps of chlorophyll catabolism are species-specific and involve a diversity of modifications of pFCC before the catabolites are finally stored in the vacuole in the form of a nonfluorescent chlorophyll catabolite, or NCCs [PMID 15012204, 16448336]. NCCs share a common tetrapyrrolic skeleton with an oxygenolytically opened porphyrin macrocycle, with peripheral, species-specific modification at several side chains within different NCCs. The final conversion of modified FCCs to NCCs is a non-enzymatic reaction catalyzed by the acidic vacuolar pH. About This Pathway In this route of chlorophyll degradation, the magnesium is removed from chlorophyll a prior to the dephytylation step. The first enzyme in this pathway has not been discovered to date, but the pheophyinase (PPH) enzyme catalyzing the second reaction in Arabidopsis thaliana col has been identified and characterized [PMID 19304936]. Evidence for this alternative route was collected after it was observed that the two chlorophyllases that catalyze the first step of the chlorophyll a degradation I variant pathway are not required for chlorophyll breakdown during leaf senescence in Arabidopsis thaliana col [PMID 17996203]. It was also noted that PPH transcript levels are upregulated in senescing Arabidopsis leaves [PMID 19304936]. The next two steps, which are shared by both variant pathways, are decisive in the loss of green colour. The ring-opening of, and production of the first identifiable colourless product pFCC from pheophorbide a requires two proteins from gerontoplasts membranes and stroma. Opening of the ring through oxygenolysis of pheophorbide a is catalyzed by the membrane-localized, nonheme iron-containing monooxygenase, pheophorbide a oxygenase (PaO) which yields red bilin RCC. This compound is channeled to RCCR which further reduces it to form pFCC. Both enzymes use reduced ferredoxin as immediate electron donor [PMID 15012204].
